# Cellular respiration > tricarboxylic acid cycle > mitochondrial NAD-dependent malate dehydrogenase

Organism: Spirodela polyrhiza
Source: MapMan bin assignment (PLAZA 5.0)

Genes assigned to this bin (2):
- Spipo14G0023600
- Spipo26G0020300

Identifier: 2.3.8
Parent bin: Cellular respiration > tricarboxylic acid cycle
